Glyoxylate and dicarboxylate metabolism in Labrenzia alba CECT 5095
Subsystem of EMBL GEMs Labrenzia alba CECT 5095, a genome-scale metabolic model of Labrenzia alba CECT 5095. It holds 3 reactions and 3 genes.
The model file names no subsystems; reactions are grouped by the subsystem or pathway that their identifiers have in BiGG, VMH, KEGG or MetaCyc, so a group may be only a fragment of its pathway.

- Glycolate + O2 => Glyoxylate + Hydrogen peroxide in the cytosol. Glycolate oxidase (EC 1.1.3.15), encoded by WP_082442987.1.
- Glyoxylate + H2O + NAD+ => 2 H+ + NADH + Oxalate in the cytosol. Glyoxylate oxidase, encoded by WP_055113366.1.
- Glycine + H2O + O2 => Glyoxylate + Hydrogen peroxide + Ammonium in the cytosol. Glycine oxidase (EC 1.4.3.19, 1.4.3.3), encoded by WP_055391700.1.

Genes: WP_055113366.1, WP_082442987.1, WP_055391700.1